Lipoprotein biosynthesis (diacylglyceryl transfer) in Candidatus Thiodictyon syntrophicum

Class: Protein modification. Proteins placed by automatic annotation (unreviewed entries).

Member: phosphatidylglycerol--prolipoprotein diacylglyceryl transferase (EC 2.5.1.145). Genes: lgt (THSYN_15800, A0A2K8U9Q7)
  L-cysteinyl-[prolipoprotein] + a 1,2-diacyl-sn-glycero-3-phospho-(1'-sn-glycerol) = an S-1,2-diacyl-sn-glyceryl-L-cysteinyl-[prolipoprotein] + sn-glycerol 1-phosphate + H(+) [RHEA:56712]
